Organism: Cucumis sativus
Source: MapMan bin assignment (MapMan store resource 536)

Genes assigned to this bin (1):
- csav3_3g048840

MapMan bin: Lipid metabolism > glycerolipid metabolism > phosphatidate biosynthesis > plastidial phosphatidate biosynthesis > glycerol-3-phosphate acyltransferase (ATS1)
Identifier: 5.2.1.1.2
Parent bin: Lipid metabolism > glycerolipid metabolism > phosphatidate biosynthesis > plastidial phosphatidate biosynthesis
